A KEGG organism pathway
Organism: Vollenhovia emeryi (Eukaryotes > Animals > Insects > Hymenoptera)
The steps and any description are KEGG's general ones. This genome's genes are matched to them by orthology.

[Genes]
* eIF2alpha (105570456): translation initiation factor 2 subunit 1 [K03237]
* eIF2beta (105567205): translation initiation factor 2 subunit 2 [K03238]
* eIF2Balpha (105560160): translation initiation factor eIF-2B subunit alpha [K03239]
* eIF2Bepsilon (105565362): translation initiation factor eIF-2B subunit epsilon [K03240]
* eIF2Bgamma (105563746): translation initiation factor eIF-2B subunit gamma [K03241]
* eIF2gamma (105564457): translation initiation factor 2 subunit 3 [K03242]
* eIF2Bdelta (105567578): translation initiation factor eIF-2B subunit delta [K03680]
* eIF2Bbeta (105566541): translation initiation factor eIF-2B subunit beta [K03754]
* Hsc70-5 (105568002): molecular chaperone DnaK [K04043]
* 105558001: chaperonin GroEL [K04077; EC 5.6.1.7]
* Hsp90 (105568571): heat shock protein 83 [K04079]
* crc (105557230): cyclic AMP-dependent transcription factor ATF-4 [K04374]
* Tor (105566956): serine/threonine-protein kinase mTOR isoform X1 [K07203; EC 2.7.11.1]
* raptor (105560656): regulatory-associated protein of mTOR isoform X1 [K07204]
* 105563116: putative glutathione-specific gamma-glutamylcyclotransferase 2 [K07232; EC 4.3.2.7]
* Lst8 (105559290): target of rapamycin complex subunit lst8 [K08266]
* Atg8a (105558404): gamma-aminobutyric acid receptor-associated protein [K08341]
* Lon (105570504): ATP-dependent Lon protease [K08675; EC 3.4.21.53]
* Hsc70-3 (105559488): heat shock 70 kDa protein cognate 3 isoform X1 [K09490; EC 5.6.1.10]
* trnM-cau (27912159): tRNA Met [K14230]
* PRAS40 (105561938): proline-rich AKT1 substrate 1 [K16184]
* Gcn2 (105557638): eukaryotic translation initiation factor 2-alpha kinase 4 [K16196; EC 2.7.11.1]
* Tti1 (105561563): TELO2-interacting protein 1 homolog [K20403]
* Chchd2 (105569831): coiled-coil-helix-coiled-coil-helix domain-containing protein 2 [K22758]
* 105559628: metalloendopeptidase OMA1, mitochondrial [K23010; EC 3.4.24.-]

Name of this pathway: Integrated stress response (ISR) signaling pathway - Vollenhovia emeryi
KEGG pathway vem04156
Class: Cellular Processes > Cell growth and death
